Carbapenem biosynthesis - Nocardia arthritidis
KEGG pathway nah00332
Organism: Nocardia arthritidis (Prokaryotes > Bacteria > Actinomycetota > Nocardia)
The steps and any description are KEGG's general ones. This genome's genes are matched to them by orthology.
Only part of this genome's gene assignments is listed here.
Class: Metabolism > Biosynthesis of other secondary metabolites

Carbapenems are broad-spectrum beta-lactam antibiotics, which are often considered as the antibiotics of last resort. A naturally occurring carbapenem, thienamycin, was first discovered in Streptomyces cattleya. This diagram shows how a simple carbapenem, carbapenem-3-carboxylate, is synthesized from malonyl-CoA and pyrroline-5-carboxylate. For structurally complex carbapenems, such as thienamycin, olivanic acid, epi-thienamycin and carbapenems of the OA-6129 group, uncertainty remains about the mechanism and timing for the inversion of the C-5 carbapenam bridgehead, the desaturation of the C-2/C-3 bond and the attachment of the C-2 and C-6 side chains.

## Reactions
  L-Glutamate => L-Glutamyl 5-phosphate. ATP + L-Glutamate <=> ADP + L-Glutamyl 5-phosphate (R00239, EC 2.7.2.11). Catalysed by glutamate 5-kinase: F5544_11630.
  L-Glutamyl 5-phosphate => L-Glutamate 5-semialdehyde. L-Glutamate 5-semialdehyde + Orthophosphate + NADP+ <=> L-Glutamyl 5-phosphate + NADPH + H+ (R03313, EC 1.2.1.41). Catalysed by glutamate-5-semialdehyde dehydrogenase: F5544_11795.
